One subsystem of EMBL GEMs Sphingobacterium spiritivorum ATCC 33861, a genome-scale metabolic model of Sphingobacterium spiritivorum ATCC 33861: 19 reactions and 13 genes.
The model file names no subsystems; reactions are grouped by the subsystem or pathway that their identifiers have in BiGG, VMH, KEGG or MetaCyc, so a group may be only a fragment of its pathway.

- Acetyl-CoA + L-Homoserine <=> CoA + O Acetyl L homoserine in the cytosol. Homoserine O trans acetylase (EC 2.3.1.31), encoded by metA or I6J01_RS13875 or I6J01_RS13870.
- Hydrogen sulfide + O Acetyl L homoserine => Acetate + H+ + L-Homocysteine in the cytosol. O acetylhomoserine  thiol  lyase (EC 2.5.1.49), encoded by I6J01_RS13875 or I6J01_RS15120.
- S-Adenosyl-L-homocysteine + H2O <=> Adenosine + L-Homocysteine in the cytosol. Adenosylhomocysteinase (EC 3.3.1.1), encoded by ahcY.
- L-Homocysteine + L-Serine => L-Cystathionine + H2O in the cytosol. Cystathionine beta synthase (EC 4.2.1.22), encoded by I6J01_RS01565.
- L-Cystathionine + H2O => 2-Oxobutanoate + L-Cysteine + Ammonium in the cytosol. Cystathionine g lyase (EC 4.4.1.1), encoded by I6J01_RS15120.
- L-Cysteine + O Acetyl L homoserine => Acetate + L-Cystathionine + H+ in the cytosol. Metb1 (EC 2.5.1.48), encoded by I6J01_RS15120.
- L-Cysteine + O-Succinyl-L-homoserine => L-Cystathionine + H+ + Succinate in the cytosol. O-succinylhomoserine lyase (L-cysteine) (EC 2.5.1.48), encoded by I6J01_RS13875 or I6J01_RS15120 or (I6J01_RS06285 and I6J01_RS15120).
- 5-Methyltetrahydrofolate + L-Homocysteine => H+ + L-Methionine + 5,6,7,8-Tetrahydrofolate in the cytosol. Methionine synthase (EC 2.1.1.13), encoded by metE.
- ATP + H2O + L-Methionine => S-Adenosyl-L-methionine + Phosphate + Diphosphate in the cytosol. Methionine adenosyltransferase (EC 2.5.1.6), encoded by metK.
- S-Adenosyl-L-methionine + Cytosine <=> S-Adenosyl-L-homocysteine + H+ + 5-Methylcytosine in the cytosol. Cytosine 5 methyltransferase (EC 2.1.1.37), no gene assigned.
- H2O + L-Methionine => 2-Oxobutanoate + Ammonium + Methanethiol in the cytosol. Methionine g lyase (EC 4.4.1.11), encoded by I6J01_RS06285.
- Hydrogen peroxide + L-Methionine => H2O + L-Methionine Sulfoxide in the cytosol. Methionine oxidation (spontaneous), spontaneous (no gene).
- L-Methionine Sulfoxide + Reduced thioredoxin => H2O + L-Methionine + Oxidized thioredoxin in the cytosol. L-methionine-S-oxide reductase (EC 1.8.4.14), encoded by msrA or msrA or (msrA and WP_002999274.1) or (msrA and trxA).
- Hydrogen peroxide + L-Methionine => H2O + L-methionine-R-sulfoxide in the cytosol. Methionine oxidation 2 (spontaneous), spontaneous (no gene).
- L-methionine-R-sulfoxide + Reduced thioredoxin => H2O + L-Methionine + Oxidized thioredoxin in the cytosol. L-methionine-R-sulfoxide reductase (EC 1.8.4.14), encoded by msrB or msrA or (msrB and WP_002999274.1) or (msrB and trxA).
- 5-Methyltetrahydrofolate + L-Homocysteine => L-Methionine + 5,6,7,8-Tetrahydrofolate in the cytosol. METS (EC 2.1.1.13), encoded by metE.
- L-Homoserine + Succinyl-CoA => CoA + O-Succinyl-L-homoserine in the cytosol. Homoserine O-succinyltransferase (EC 2.3.1.46), encoded by metA.
- Hydrogen sulfide + O-Succinyl-L-homoserine => H+ + L-Homocysteine + Succinate in the cytosol. O-succinylhomoserine lyase (H2S) (EC 2.5.1.48), encoded by I6J01_RS13875 or I6J01_RS15120.
- H2O + O-Succinyl-L-homoserine => 2-Oxobutanoate + H+ + Ammonium + Succinate in the cytosol. O succinylhomoserine lyase  elimination   reversible (EC 4.2.99.9), encoded by I6J01_RS15120 or (I6J01_RS06285 and I6J01_RS15120).

Subsystem: Methionine Metabolism